# Glycolysis / Gluconeogenesis - Aciduricibacillus chroicocephali
KEGG pathway achp00010
Organism: Aciduricibacillus chroicocephali (Prokaryotes > Bacteria > Bacilli > Aciduricibacillus)
The steps and any description are KEGG's general ones. This genome's genes are matched to them by orthology.
Only part of this genome's gene assignments is listed here.
Class: Metabolism > Carbohydrate metabolism

[Gluconeogenesis, oxaloacetate => fructose-6P (module M00003, complete in this genome)]
1. Oxaloacetate => Phosphoenolpyruvate. ATP + Oxaloacetate <=> ADP + Phosphoenolpyruvate + CO2 (R00341, EC 4.1.1.49). Catalysed by phosphoenolpyruvate carboxykinase (ATP): pckA (QR721_09345).
2. Phosphoenolpyruvate <=> 2-Phospho-D-glycerate. 2-Phospho-D-glycerate <=> Phosphoenolpyruvate + H2O (R00658, EC 4.2.1.11). Catalysed by enolase 1/2/3: eno (QR721_09840).
3. 2-Phospho-D-glycerate <=> 3-Phospho-D-glycerate (R01518, EC 5.4.2.11, 5.4.2.12). Catalysed by 2,3-bisphosphoglycerate-dependent phosphoglycerate mutase: QR721_03670; 2,3-bisphosphoglycerate-independent phosphoglycerate mutase: gpmI (QR721_09845).
4. 3-Phospho-D-glycerate <=> 3-Phospho-D-glyceroyl phosphate. ATP + 3-Phospho-D-glycerate <=> ADP + 3-Phospho-D-glyceroyl phosphate (R01512, EC 2.7.2.3). Catalysed by phosphoglycerate kinase: QR721_09855.
5. 3-Phospho-D-glyceroyl phosphate <=> D-Glyceraldehyde 3-phosphate. D-Glyceraldehyde 3-phosphate + Orthophosphate + NAD+ <=> 3-Phospho-D-glyceroyl phosphate + NADH + H+ (R01061, EC 1.2.1.59). Catalysed by glyceraldehyde-3-phosphate dehydrogenase (NAD(P)+) (phosphorylating): QR721_08920. Alternatively: D-Glyceraldehyde 3-phosphate + Orthophosphate + NADP+ <=> 3-Phospho-D-glyceroyl phosphate + NADPH + H+ (R01063, EC 1.2.1.59). Catalysed by glyceraldehyde-3-phosphate dehydrogenase (NAD(P)+) (phosphorylating): QR721_08920.
6. D-Glyceraldehyde 3-phosphate <=> Glycerone phosphate (R01015, EC 5.3.1.1). Catalysed by triosephosphate isomerase (TIM): tpiA (QR721_09850).
7. Glycerone phosphate + D-Glyceraldehyde 3-phosphate <=> D-Fructose 1,6-bisphosphate. D-Fructose 1,6-bisphosphate <=> Glycerone phosphate + D-Glyceraldehyde 3-phosphate (R01068, EC 4.1.2.13). Catalysed by fructose-bisphosphate aldolase, class I: QR721_13135.
8. D-Fructose 1,6-bisphosphate => D-Fructose 6-phosphate. D-Fructose 1,6-bisphosphate + H2O <=> D-Fructose 6-phosphate + Orthophosphate (R00762, EC 3.1.3.11). Catalysed by fructose-1,6-bisphosphatase II: glpX (QR721_11375).

[Pyruvate oxidation, pyruvate => acetyl-CoA (module M00307, complete in this genome)]
1. Pyruvate + Thiamin diphosphate => 2-(alpha-Hydroxyethyl)thiamine diphosphate. Pyruvate + Thiamin diphosphate <=> 2-(alpha-Hydroxyethyl)thiamine diphosphate + CO2 (R00014, EC 1.2.4.1). Catalysed by pyruvate dehydrogenase E1 component subunit alpha: pdhA (QR721_05345); pyruvate dehydrogenase E1 component subunit beta: QR721_05350.
2. 2-(alpha-Hydroxyethyl)thiamine diphosphate + Enzyme N6-(lipoyl)lysine <=> [Dihydrolipoyllysine-residue acetyltransferase] S-acetyldihydrolipoyllysine + Thiamin diphosphate (R03270, EC 1.2.4.1). Catalysed by pyruvate dehydrogenase E1 component subunit alpha: pdhA; pyruvate dehydrogenase E1 component subunit beta: QR721_05350.
3. [Dihydrolipoyllysine-residue acetyltransferase] S-acetyldihydrolipoyllysine <=> Acetyl-CoA + Enzyme N6-(dihydrolipoyl)lysine. Acetyl-CoA + Enzyme N6-(dihydrolipoyl)lysine <=> CoA + [Dihydrolipoyllysine-residue acetyltransferase] S-acetyldihydrolipoyllysine (R02569, EC 2.3.1.12). Catalysed by pyruvate dehydrogenase E2 component (dihydrolipoyllysine-residue acetyltransferase): QR721_05355.
Alternative to steps 1-3: Pyruvate => Acetyl-CoA. Pyruvate + CoA + NAD+ <=> Acetyl-CoA + CO2 + NADH + H+ (R00209, EC 1.2.1.104). Catalysed by pyruvate dehydrogenase E1 component subunit alpha: pdhA; pyruvate dehydrogenase E1 component subunit beta: QR721_05350; dihydrolipoyl dehydrogenase: lpdA (QR721_05360), lpdA (QR721_07535); pyruvate dehydrogenase E2 component (dihydrolipoyllysine-residue acetyltransferase): QR721_05355.
4. Enzyme N6-(dihydrolipoyl)lysine <=> Enzyme N6-(lipoyl)lysine. Enzyme N6-(dihydrolipoyl)lysine + NAD+ <=> Enzyme N6-(lipoyl)lysine + NADH + H+ (R07618, EC 1.8.1.4). Catalysed by dihydrolipoyl dehydrogenase: lpdA.

[Glycolysis (Embden-Meyerhof pathway), glucose => pyruvate (module M00001, partly present)]
1. alpha-D-Glucose => alpha-D-Glucose 6-phosphate. Reaction R01786 or R02189 or R09085.
2. alpha-D-Glucose 6-phosphate <=> D-Fructose 6-phosphate. Reaction R13199.
3. D-Fructose 6-phosphate => D-Fructose 1,6-bisphosphate. ATP + D-Fructose 6-phosphate <=> ADP + D-Fructose 1,6-bisphosphate (R00756, EC 2.7.1.11). Catalysed by 6-phosphofructokinase 1: pfkA (QR721_08980).
4. D-Fructose 1,6-bisphosphate <=> Glycerone phosphate + D-Glyceraldehyde 3-phosphate. Reaction R01068 (QR721_13135), as in step 7 of module M00003.
5. Glycerone phosphate <=> D-Glyceraldehyde 3-phosphate. Reaction R01015 (tpiA), as in step 6 of module M00003.
6. D-Glyceraldehyde 3-phosphate <=> 3-Phospho-D-glyceroyl phosphate. Reaction R01061 (QR721_08920), as in step 5 of module M00003. Alternatively: Reaction R01063 (QR721_08920), as in step 5 of module M00003.
7. 3-Phospho-D-glyceroyl phosphate <=> 3-Phospho-D-glycerate. Reaction R01512 (QR721_09855), as in step 4 of module M00003.
8. 3-Phospho-D-glycerate <=> 2-Phospho-D-glycerate. Reaction R01518 (QR721_03670, gpmI), as in step 3 of module M00003.
9. 2-Phospho-D-glycerate <=> Phosphoenolpyruvate. Reaction R00658 (eno), as in step 2 of module M00003.
10. Phosphoenolpyruvate => Pyruvate. ATP + Pyruvate <=> ADP + Phosphoenolpyruvate (R00200, EC 2.7.1.40). Catalysed by pyruvate kinase: pyk (QR721_08975).

[Further reactions]
Acetate => Acetyl-CoA. ATP + Acetate + CoA <=> AMP + Diphosphate + Acetyl-CoA (R00235, EC 6.2.1.1). Catalysed by acetyl-CoA synthetase: acsA (QR721_00090).
Acetaldehyde <=> Acetate. Acetaldehyde + NAD+ + H2O <=> Acetate + NADH + H+ (R00710, EC 1.2.1.3). Catalysed by aldehyde dehydrogenase (NAD+): QR721_03195, QR721_06840.
Acetaldehyde <=> Acetate. Acetaldehyde + NADP+ + H2O <=> Acetate + NADPH + H+ (R00711, EC 1.2.1.-). Catalysed by aldehyde dehydrogenase: QR721_13120.
Ethanol <=> Acetaldehyde. Ethanol + NADP+ <=> Acetaldehyde + NADPH + H+ (R00746, EC 1.1.1.2). Catalysed by alcohol dehydrogenase (NADP+): QR721_06875.
Ethanol <=> Acetaldehyde. Ethanol + NAD+ <=> Acetaldehyde + NADH + H+ (R00754, EC 1.1.1.1). Catalysed by S-(hydroxymethyl)glutathione dehydrogenase / alcohol dehydrogenase: QR721_03105, QR721_03260, QR721_13400.

[Modules complete in this genome]
Glycolysis, core module involving three-carbon compounds (M00002)
Gluconeogenesis, oxaloacetate => fructose-6P (M00003)
Pyruvate oxidation, pyruvate => acetyl-CoA (M00307)
